Pyrimidine metabolism in Halobacterium hubeiense
Subsystem of KBase model GCF_001488575.1, a genome-scale metabolic model of Halobacterium hubeiense. It holds 44 reactions and 29 genes.
The model file names no subsystems; reactions are grouped by the subsystem or pathway that their identifiers have in BiGG, VMH, KEGG or MetaCyc, so a group may be only a fragment of its pathway.

- ATP + CMP + H+ <-> ADP + CDP in the cytosol. ATP:CMP phosphotransferase (EC 2.7.4.14, 2.7.4.25), encoded by cmk [HHUB_RS10195].
- ATP + CDP <-> ADP + CTP in the cytosol. ATP:CDP phosphotransferase (EC 2.7.4.6), encoded by ndk [HHUB_RS08510].
- ATP + NH3 + UTP <-> ADP + Phosphate + CTP + 2 H+ in the cytosol. UTP:ammonia ligase(ADP-forming) (EC 6.3.4.2), encoded by pyrG [HHUB_RS09620].
- H2O + CTP + H+ -> NH3 + UTP in the cytosol. CTP aminohydrolase (EC 3.5.4.13), encoded by dcd [HHUB_RS01905].
- H2O + ATP + L-Glutamine + UTP -> ADP + Phosphate + L-Glutamate + CTP + 2 H+ in the cytosol. UTP:L-glutamine amido-ligase (ADP-forming) (EC 6.3.4.2), encoded by pyrG [HHUB_RS09620].
- CTP + trdrd -> H2O + dCTP + trdox in the cytosol. 2'-Deoxyuridine 5'-triphosphate:oxydized-thioredoxin 2'-oxidoreductase (EC 1.17.4.2), no gene assigned.
- ATP + dCDP <-> ADP + dCTP in the cytosol. ATP:dCDP phosphotransferase (EC 2.7.4.6), encoded by ndk [HHUB_RS08510].
- H2O + H+ + dCTP -> NH3 + dUTP in the cytosol. dCTP aminohydrolase (EC 3.5.4.13), encoded by dcd [HHUB_RS01905].
- ATP + dUDP <-> ADP + dUTP in the cytosol. ATP:dUDP phosphotransferase (EC 2.7.4.6), encoded by ndk [HHUB_RS08510].
- H2O + dUTP -> PPi + 2 H+ + dUMP in the cytosol. dUTP nucleotidohydrolase (EC 3.6.1.19, 3.6.1.23), encoded by HHUB_RS00475.
- ATP + Deoxyuridine <-> ADP + H+ + dUMP in the cytosol. ATP:deoxyuridine 5'-phosphotransferase (EC 2.7.1.21), encoded by HHUB_RS07825.
- H2O + dUMP -> Phosphate + Deoxyuridine in the cytosol. 2'-Deoxyuridine 5'-monophosphate phosphohydrolase (EC 3.1.3.5), encoded by HHUB_RS08325 or (surE [HHUB_RS07800] and surE [HHUB_RS07385]).
- 5-10-Methylenetetrahydrofolate + dUMP -> dTMP + Dihydrofolate in the cytosol. 5,10-Methylenetetrahydrofolate:dUMP C-methyltransferase (EC 2.1.1.45), no gene assigned.
- H2O + dTMP -> Phosphate + Thymidine in the cytosol. Thymidylate 5'-phosphohydrolase (EC 3.1.3.35, 3.1.3.5), encoded by HHUB_RS08325.
- ATP + Thymidine <-> ADP + H+ + dTMP in the cytosol. ATP:thymidine 5'-phosphotransferase (EC 2.7.1.21), encoded by HHUB_RS07825.
- ATP + H+ + dTMP <-> ADP + dTDP in the cytosol. ATP:dTMP phosphotransferase (EC 2.7.4.12, 2.7.4.13, 2.7.4.9), encoded by HHUB_RS10700 and tmk [HHUB_RS10795].
- ATP + dTDP <-> ADP + TTP in the cytosol. ATP:dTDP phosphotransferase (EC 2.7.4.6), encoded by ndk [HHUB_RS08510].
- NADPH + H+ + trdox <-> NADP + trdrd in the cytosol. NADPH:oxidized-thioredoxin oxidoreductase (EC 1.6.4.5, 1.8.1.9), encoded by HHUB_RS07495 and HHUB_RS03595 and HHUB_RS14505 and HHUB_RS09450.
- UTP + Cytidine <-> UDP + CMP + H+ in the cytosol. UTP:cytidine 5'-phosphotransferase (EC 2.7.1.48), encoded by udk [HHUB_RS07265].
- ATP + UDP <-> ADP + UTP in the cytosol. ATP:UDP phosphotransferase (EC 2.7.4.6), encoded by ndk [HHUB_RS08510].
- ATP + H+ + dCMP <-> ADP + dCDP in the cytosol. ATP:dCMP phosphotransferase (EC 2.7.4.14, 2.7.4.25), encoded by cmk [HHUB_RS10195].
- H2O + dCMP -> Phosphate + Deoxycytidine in the cytosol. 2'-Deoxycytidine 5'-monophosphate phosphohydrolase (EC 3.1.3.-, 3.1.3.5), encoded by HHUB_RS08325.
- H2O + H+ + Deoxycytidine -> NH3 + Deoxyuridine in the cytosol. Deoxycytidine aminohydrolase (EC 3.5.4.14, 3.5.4.5), encoded by cdd [HHUB_RS04850].
- PRPP + Orotate -> PPi + H+ + Orotidylic acid in the cytosol. Orotidine-5'-phosphate:diphosphate phospho-alpha-D-ribosyl-transferase (EC 2.4.2.10), encoded by pyrE [HHUB_RS11525].
- H+ + Orotidylic acid -> CO2 + UMP in the cytosol. orotidine-5'-phosphate carboxy-lyase (UMP-forming) (EC 4.1.1.23), encoded by pyrF [HHUB_RS10460].
- H2O + UMP -> Phosphate + Uridine in the cytosol. Uridine 5'-monophosphate phosphohydrolase (EC 3.1.3.5), encoded by HHUB_RS08325.
- Phosphate + Uridine <-> Uracil + Ribose 1-phosphate in the cytosol. Uridine:phosphate alpha-D-ribosyltransferase (EC 2.4.2.2, 2.4.2.3), encoded by HHUB_RS04860 and HHUB_RS10520.
- Uracil + ribose-5-phosphate -> H2O + Pseudouridine 5'-phosphate in the cytosol. uracil hydro-lyase (adding D-ribose 5-phosphate;pseudouridine-5'-phosphate-forming) (EC 3.2.-.-, 4.2.1.70), encoded by truA [HHUB_RS11045].
- Uracil + PRPP -> PPi + H+ + UMP in the cytosol. UMP:diphosphate phospho-alpha-D-ribosyltransferase (EC 2.4.2.9), encoded by upp [HHUB_RS12320].
- GTP + Uridine <-> GDP + H+ + UMP in the cytosol. GTP:uridine 5'-phosphotransferase (EC 2.7.1.48), encoded by udk [HHUB_RS07265].
- ATP + Uridine <-> ADP + H+ + UMP in the cytosol. ATP:uridine 5'-phosphotransferase (EC 2.7.1.48), encoded by udk [HHUB_RS07265].
- ITP + Uridine <-> H+ + IDP + UMP in the cytosol. ITP:uridine 5'-phosphotransferase (EC 2.7.1.48), encoded by udk [HHUB_RS07265].
- ITP + Cytidine <-> CMP + H+ + IDP in the cytosol. ITP:cytidine 5'-phosphotransferase (EC 2.7.1.48), encoded by cmk [HHUB_RS10195].
- ATP + H+ + UMP -> ADP + UDP in the cytosol. ATP:UMP phosphotransferase (EC 2.7.4.14, 2.7.4.22, 2.7.4.4), no gene assigned.
- H2O + S-Dihydroorotate <-> H+ + N-Carbamoyl-L-aspartate in the cytosol. (S)-Dihydroorotate amidohydrolase (EC 3.5.2.3), encoded by HHUB_RS00340.
- H2O + 2',3'-Cyclic CMP -> H+ + 3'-CMP in the cytosol. 2',3'-Cyclic CMP 3'-nucleotidohydrolase (EC 3.1.4.16), encoded by HHUB_RS08765.
- H2O + CMP -> Phosphate + Cytidine in the cytosol. Cytidine-5'-monophosphate phosphohydrolase (EC 3.1.3.5, 3.1.3.91), encoded by HHUB_RS08325.
- GTP + Cytidine <-> GDP + CMP + H+ in the cytosol. GTP:cytidine 5'-phosphotransferase (EC 2.7.1.-, 2.7.1.48), encoded by udk [HHUB_RS07265].
- ATP + Cytidine <-> ADP + CMP + H+ in the cytosol. ATP:cytidine 5'-phosphotransferase (EC 2.7.1.-, 2.7.1.213, 2.7.1.48), encoded by udk [HHUB_RS07265].
- H2O + H+ + Cytidine -> NH3 + Uridine in the cytosol. Cytidine aminohydrolase (EC 3.5.4.5), encoded by cdd [HHUB_RS04850].
- H2O + 2',3'-Cyclic UMP -> H+ + 3'-UMP in the cytosol. 2',3'-Cyclic UMP 3'-nucleotidohydrolase (EC 3.1.4.16), encoded by HHUB_RS08765.
- H2O + UppppU -> UTP + H+ + UMP in the cytosol. P1,P4-bis(5'-uridyl)-tetraphosphate uridylohydrolase (EC 3.6.1.17), encoded by HHUB_RS11890.
- H2O + 2 ATP + L-Glutamine + H2CO3 -> 2 ADP + Phosphate + L-Glutamate + 2 H+ + Carbamoylphosphate in the cytosol. hydrogen-carbonate:L-glutamine amido-ligase (ADP-forming, carbamate-phosphorylating) (EC 6.3.5.5), encoded by carB [HHUB_RS09725] and carA [HHUB_RS09700].
- L-Aspartate + Carbamoylphosphate -> Phosphate + H+ + N-Carbamoyl-L-aspartate in the cytosol. Carbamoyl-phosphate:L-aspartate carbamoyltransferase (EC 2.1.3.2), encoded by pyrB [HHUB_RS07655] or pyrI [HHUB_RS07650].

Genes: cmk, ndk, HHUB_RS08325, pyrF, pyrE, HHUB_RS00340, udk, HHUB_RS08765, HHUB_RS07825, truA, upp, pyrG, pyrB, pyrI, HHUB_RS11890, dcd, carB, carA, HHUB_RS04860, HHUB_RS10520, cdd, surE, HHUB_RS00475, HHUB_RS10700, tmk, HHUB_RS07495, HHUB_RS03595, HHUB_RS14505, HHUB_RS09450